One subsystem of Gut microbiome atlas model msp_1692, a genome-scale metabolic model of unclassified Muribaculaceae (metagenomic species pangenome msp_1692): 8 reactions.
The model file names no subsystems; reactions are grouped by the subsystem or pathway that their identifiers have in BiGG, VMH, KEGG or MetaCyc, so a group may be only a fragment of its pathway.

- ATP + Ala-Ala + UDP-N-acetylmuramoyl-L-alanyl-D-glutamyl-L-lysine -> ADP + Phosphate + H+ + UDP-N-acetylmuramoyl-L-alanyl-D-glutamyl-L-lysyl-D-alanyl-D-alanine in the cytosol. UDP-N-acetylmuramoyl-L-alanyl-D-glutamyl-L-lysine:alanyl-D-alanine (EC 6.3.2.10), no gene assigned.
- ATP + Ala-Ala + UDP-N-acetylmuramoyl-L-alanyl-gamma-D-glutamyl-L-lysine -> ADP + Phosphate + H+ + UDPMurAc(oyl-L-Ala-D-gamma-Glu-L-Lys-D-Ala-D-Ala) in the cytosol. UDP-N-acetylmuramoyl-L-alanyl-D-glutamyl-L-lysine:alanyl-D-alanine (EC 6.3.2.10), no gene assigned.
- Undecaprenylphosphate + UDPMurAc(oyl-L-Ala-D-gamma-Glu-L-Lys-D-Ala-D-Ala) <-> UMP + MurAc(oyl-L-Ala-D-gamma-Glu-L-Lys-D-Ala-D-Ala)-diphospho- undecaprenol in the cytosol. UDPMurAc(oyl-L-Ala-D-gamma-Glu-L-Lys-D-Ala-D-Ala):undecaprenyl- (EC 2.7.8.13), no gene assigned.
- Undecaprenylphosphate + UDP-N-acetylmuramoyl-L-alanyl-D-glutamyl-6-carboxy-L-lysyl-D-alanyl- D-alanine <-> UMP + Undecaprenyl-diphospho-N-acetylmuramoyl-L-alanyl-D-glutamyl-meso-2-6-diaminopimeloyl-D-alanyl-D-alanine in the cytosol. UDPMurAc(oyl-L-Ala-D-gamma-Glu-L-Lys-D-Ala-D-Ala):undecaprenyl- (EC 2.7.8.13), no gene assigned.
- UDP-N-acetylglucosamine + Undecaprenyl-diphospho-N-acetylmuramoyl-L-alanyl-D-glutamyl-meso-2-6-diaminopimeloyl-D-alanyl-D-alanine <-> UDP + Undecaprenyl-diphospho-N-acetylmuramoyl--N-acetylglucosamine-L-ala-D-glu-meso-2-6-diaminopimeloyl-D-ala-D-ala in the cytosol. UDP-N-acetylglucosamine-N-acetylmuramyl-(pentapeptide)pyrophosphoryl-undecaprenol N-acetylglucosamine transferase (EC 2.4.1.227), no gene assigned.
- UDP-N-acetylglucosamine + MurAc(oyl-L-Ala-D-gamma-Glu-L-Lys-D-Ala-D-Ala)-diphospho- undecaprenol <-> UDP + Undecaprenyl-diphospho-N-acetylmuramoyl-(N-acetylglucosamine)-L-alanyl-gamma-D-glutamyl-L-lysyl-D-alanyl-D-alanine in the cytosol. UDP-N-acetylglucosamine-N-acetylmuramyl-(pentapeptide)pyrophosphoryl-undecaprenol N-acetylglucosamine transferase (EC 2.4.1.227), no gene assigned.
- ATP + NH3 + Undecaprenyl-diphospho-N-acetylmuramoyl-(N-acetylglucosamine)-L-alanyl-gamma-D-glutamyl-L-lysyl-D-alanyl-D-alanine -> ADP + Phosphate + H+ + Undecaprenyl-diphospho-N-acetylmuramoyl-(N-acetylglucosamine)-L-alanyl-D-isoglutaminyl-L-lysyl-D-alanyl-D-alanine in the cytosol. Undecaprenyl-diphospho-N-acetylmuramoyl-(N-acetylglucosamine)- (EC 6.3.1.2), no gene assigned.
- H2O + Bactoprenyl diphosphate -> Phosphate + H+ + Undecaprenylphosphate in the cytosol. Undecaprenyl-diphosphate phosphohydrolase (EC 3.6.1.27), no gene assigned.

Subsystem: Peptidoglycan biosynthesis